Pathway: Steroid biosynthesis - Kwoniella pini
KEGG pathway kpin00100
Organism: Kwoniella pini (Eukaryotes > Fungi > Basidiomycetes > Tremellomycetes)
Projected from a reference pathway through KEGG orthologs, so not all of it need apply to this organism.
Class: Metabolism > Lipid metabolism

Ergocalciferol biosynthesis, FPP => ergosterol/ergocalciferol (module M00102, complete in this genome):
1) trans,trans-Farnesyl diphosphate => Presqualene diphosphate. 2 trans,trans-Farnesyl diphosphate <=> Diphosphate + Presqualene diphosphate (R00702, EC 2.5.1.21). Catalysed by farnesyl-diphosphate farnesyltransferase: I206_102396 (30171112).
2) Presqualene diphosphate => Squalene. Presqualene diphosphate + NADPH + H+ <=> Diphosphate + Squalene + NADP+ (R02872, EC 2.5.1.21). Catalysed by farnesyl-diphosphate farnesyltransferase: I206_102396.
3) Squalene => (S)-2,3-Epoxysqualene. Squalene + Oxygen + [Reduced NADPH---hemoprotein reductase] <=> (S)-2,3-Epoxysqualene + [Oxidized NADPH---hemoprotein reductase] + H2O (R02874, EC 1.14.14.17). Catalysed by squalene monooxygenase: I206_104476 (30170375).
4) (S)-2,3-Epoxysqualene <=> Lanosterol (R03199, EC 5.4.99.7). Catalysed by lanosterol synthase: I206_104763 (30170670).
5) Lanosterol => 4,4-Dimethyl-5alpha-cholesta-8,14,24-trien-3beta-ol. Lanosterol + 3 [Reduced NADPH---hemoprotein reductase] + 3 Oxygen <=> 4,4-Dimethyl-5alpha-cholesta-8,14,24-trien-3beta-ol + Formate + 3 [Oxidized NADPH---hemoprotein reductase] + 4 H2O (R05640, EC 1.14.14.154). Catalysed by sterol 14alpha-demethylase: I206_104368 (30172422).
6) 4,4-Dimethyl-5alpha-cholesta-8,14,24-trien-3beta-ol => 14-Demethyllanosterol. 14-Demethyllanosterol + NADP+ <=> 4,4-Dimethyl-5alpha-cholesta-8,14,24-trien-3beta-ol + NADPH + H+ (R05639, EC 1.3.1.70). Catalysed by Delta14-sterol reductase: I206_104345 (30172446).
7) 14-Demethyllanosterol => 4alpha-Methylzymosterol-4-carboxylate. 14-Demethyllanosterol + 6 Ferrocytochrome b5 + 3 Oxygen + 6 H+ <=> 4alpha-Methylzymosterol-4-carboxylate + 6 Ferricytochrome b5 + 4 H2O (R07509, EC 1.14.18.9). Catalysed by methylsterol monooxygenase: I206_100208 (30169486).
8) 4alpha-Methylzymosterol-4-carboxylate => 3-Keto-4-methylzymosterol. 4alpha-Methylzymosterol-4-carboxylate + NADP+ <=> 3-Keto-4-methylzymosterol + NADPH + H+ + CO2 (R07494, EC 1.1.1.170). Catalysed by sterol-4alpha-carboxylate 3-dehydrogenase (decarboxylating): I206_101816 (30175463).
9) 3-Keto-4-methylzymosterol => 4alpha-Methylzymosterol. 3-Keto-4-methylzymosterol + NADPH + H+ <=> 4alpha-Methylzymosterol + NADP+ (R07495, EC 1.1.1.270). Catalysed by 3-keto steroid reductase: I206_106459 (30175632).
10) 4alpha-Methylzymosterol => 4alpha-Carboxy-5alpha-cholesta-8,24-dien-3beta-ol. 4alpha-Methylzymosterol + 6 Ferrocytochrome b5 + 3 Oxygen + 6 H+ <=> 4alpha-Carboxy-5alpha-cholesta-8,24-dien-3beta-ol + 6 Ferricytochrome b5 + 4 H2O (R12403, EC 1.14.18.9). Catalysed by methylsterol monooxygenase: I206_100208.
11) 4alpha-Carboxy-5alpha-cholesta-8,24-dien-3beta-ol => Zymosterone. 4alpha-Carboxy-5alpha-cholesta-8,24-dien-3beta-ol + NADP+ <=> Zymosterone + NADPH + H+ + CO2 (R12404, EC 1.1.1.170). Catalysed by sterol-4alpha-carboxylate 3-dehydrogenase (decarboxylating): I206_101816.
12) Zymosterone => Zymosterol. Zymosterone + NADPH + H+ <=> Zymosterol + NADP+ (R12405, EC 1.1.1.270). Catalysed by 3-keto steroid reductase: I206_106459.
13) Zymosterol => Fecosterol. S-Adenosyl-L-methionine + Zymosterol <=> S-Adenosyl-L-homocysteine + Fecosterol (R04427, EC 2.1.1.41). Catalysed by sterol 24-C-methyltransferase: I206_103404 (30169961).
14) Fecosterol <=> Episterol (R07497). Catalysed by C-8 sterol isomerase: I206_106315 (30175486).
15) Episterol => 5-Dehydroepisterol. Episterol + 2 Ferrocytochrome b5 + Oxygen + 2 H+ <=> 5-Dehydroepisterol + 2 Ferricytochrome b5 + 2 H2O (R07491, EC 1.14.19.20). Catalysed by Delta7-sterol 5-desaturase: I206_101245 (30168446).
16) 5-Dehydroepisterol => Ergosta-5,7,22,24(28)-tetraen-3beta-ol. 5-Dehydroepisterol + NADPH + H+ + Oxygen <=> Ergosta-5,7,22,24(28)-tetraen-3beta-ol + NADP+ + 2 H2O (R07506, EC 1.14.19.41). Catalysed by sterol 22-desaturase: I206_107142 (30173683).
17) Ergosta-5,7,22,24(28)-tetraen-3beta-ol => Ergosterol. Ergosterol + NADP+ <=> Ergosta-5,7,22,24(28)-tetraen-3beta-ol + NADPH + H+ (R05641, EC 1.3.1.71). Catalysed by Delta24(24(1))-sterol reductase: I206_100436 (30169260).
18) Ergosterol => Vitamin D2. Ergosterol + hn <=> Vitamin D2 (R03677). Non-enzymatic.

Further reactions:
* Cycloartenol => 24-Methylidenecycloartanol. Cycloartenol + S-Adenosyl-L-methionine <=> 24-Methylidenecycloartanol + S-Adenosyl-L-homocysteine (R07481, EC 2.1.1.41). Catalysed by sterol 24-C-methyltransferase: I206_103404.
* Obtusifoliol => 4alpha-Methyl-5alpha-ergosta-8,14,24(28)-trien-3beta-ol. Obtusifoliol + 3 [Reduced NADPH---hemoprotein reductase] + 3 Oxygen <=> 4alpha-Methyl-5alpha-ergosta-8,14,24(28)-trien-3beta-ol + Formate + 3 [Oxidized NADPH---hemoprotein reductase] + 4 H2O (R05731, EC 1.14.14.154). Catalysed by sterol 14alpha-demethylase: I206_104368.
* 4alpha-Methyl-5alpha-ergosta-8,14,24(28)-trien-3beta-ol => 4alpha-Methylfecosterol. 4alpha-Methyl-5alpha-ergosta-8,14,24(28)-trien-3beta-ol + NADPH + H+ <=> 4alpha-Methylfecosterol + NADP+ (R07483, EC 1.3.1.70). Catalysed by Delta14-sterol reductase: I206_104345.
* Delta7-Avenasterol => 5-Dehydroavenasterol. Delta7-Avenasterol + 2 Ferrocytochrome b5 + Oxygen + 2 H+ <=> 5-Dehydroavenasterol + 2 Ferricytochrome b5 + 2 H2O (R07486, EC 1.14.19.20). Catalysed by Delta7-sterol 5-desaturase: I206_101245.
* Lathosterol => 7-Dehydrocholesterol. Lathosterol + 2 Ferrocytochrome b5 + Oxygen + 2 H+ <=> 7-Dehydrocholesterol + 2 Ferricytochrome b5 + 2 H2O (R07215, EC 1.14.19.20). Catalysed by Delta7-sterol 5-desaturase: I206_101245.
* Episterol => 5,7,24(28)-Ergostatrienol. Episterol + 2 Ferrocytochrome b5 + Oxygen + 2 H+ <=> 5,7,24(28)-Ergostatrienol + 2 Ferricytochrome b5 + 2 H2O (R07505). Catalysed by Delta7-sterol 5-desaturase: I206_101245.
* Lanosterol => 4,4-Dimethyl-5alpha-cholesta-8,14,24-trien-3beta-ol. Lanosterol + 6 Reduced ferredoxin + 6 H+ + 3 Oxygen <=> 4,4-Dimethyl-5alpha-cholesta-8,14,24-trien-3beta-ol + Formate + 6 Oxidized ferredoxin + 4 H2O (R12323, EC 1.14.15.36). Catalysed by sterol 14alpha-demethylase: I206_104368.
* Cholesterol <=> Cholesterol ester. Acyl-CoA + Cholesterol <=> CoA + Cholesterol ester (R01461, EC 2.3.1.26). Catalysed by sterol O-acyltransferase: I206_106889 (30173934).
* Cholesterol ester => Cholesterol. Cholesterol ester + H2O <=> Cholesterol + Fatty acid (R01462, EC 3.1.1.13). Catalysed by lysosomal acid lipase/cholesteryl ester hydrolase: I206_101680 (30174720).

Modules complete in this genome:
* Ergocalciferol biosynthesis, FPP => ergosterol/ergocalciferol (M00102)
